# Inositol phosphate metabolism - Streptomyces angustmyceticus
KEGG pathway sanu00562
Organism: Streptomyces angustmyceticus (Prokaryotes > Bacteria > Actinomycetota > Streptomyces)
Projected from a reference pathway through KEGG orthologs, so not all of it need apply to this organism.
Class: Metabolism > Carbohydrate metabolism

Reactions:
1D-myo-Inositol 3-phosphate => myo-Inositol. 1D-myo-Inositol 3-phosphate + H2O <=> myo-Inositol + Orthophosphate (R01187, EC 3.1.3.25). Catalysed by myo-inositol-1(or 4)-monophosphatase: K7396_09220, K7396_00470, K7396_01285.
1-Phosphatidyl-D-myo-inositol => Inositol 1-phosphate. 1-Phosphatidyl-D-myo-inositol + H2O <=> Inositol 1-phosphate + 1,2-Diacyl-sn-glycerol (R03332, EC 3.1.4.3, 4.6.1.13). Catalysed by phospholipase C: K7396_08140, K7396_19620, K7396_32600; 1-phosphatidylinositol phosphodiesterase: K7396_05835.
Inositol 1-phosphate => myo-Inositol. Inositol 1-phosphate + H2O <=> myo-Inositol + Orthophosphate (R01185, EC 3.1.3.25). Catalysed by myo-inositol-1(or 4)-monophosphatase: K7396_09220, K7396_00470, K7396_01285.
myo-Inositol <=> 2,4,6/3,5-Pentahydroxycyclohexanone. myo-Inositol + NAD+ <=> 2,4,6/3,5-Pentahydroxycyclohexanone + NADH + H+ (R01183, EC 1.1.1.18). Catalysed by myo-inositol 2-dehydrogenase / D-chiro-inositol 1-dehydrogenase: K7396_23460, K7396_23490.
2,4,6/3,5-Pentahydroxycyclohexanone <=> 3D-3,5/4-Trihydroxycyclohexane-1,2-dione. 2,4,6/3,5-Pentahydroxycyclohexanone <=> 3D-3,5/4-Trihydroxycyclohexane-1,2-dione + H2O (R02782, EC 4.2.1.44). Catalysed by inosose dehydratase: K7396_23495.
3D-3,5/4-Trihydroxycyclohexane-1,2-dione => 5-Deoxy-D-glucuronate. 3D-3,5/4-Trihydroxycyclohexane-1,2-dione + H2O <=> 5-Deoxy-D-glucuronate (R08603, EC 3.7.1.22). Catalysed by 3D-(3,5/4)-trihydroxycyclohexane-1,2-dione acylhydrolase (decyclizing): iolD (K7396_23515).
5-Deoxy-D-glucuronate <=> 2-Deoxy-5-keto-D-gluconic acid (R08503, EC 5.3.1.30). Catalysed by 5-deoxy-glucuronate isomerase: iolB (K7396_23510).
2-Deoxy-5-keto-D-gluconic acid => 2-Deoxy-5-keto-D-gluconic acid 6-phosphate. 2-Deoxy-5-keto-D-gluconic acid + ATP <=> 2-Deoxy-5-keto-D-gluconic acid 6-phosphate + ADP (R05661, EC 2.7.1.92). Catalysed by 5-dehydro-2-deoxygluconokinase: iolC (K7396_23500).
3-Oxopropanoate => Acetyl-CoA. 3-Oxopropanoate + CoA + NAD+ <=> Acetyl-CoA + CO2 + NADH + H+ (R00705, EC 1.2.1.18, 1.2.1.27). Catalysed by malonate-semialdehyde dehydrogenase (acetylating) / methylmalonate-semialdehyde dehydrogenase: K7396_23520.
3-Oxopropanoate => Acetyl-CoA. 3-Oxopropanoate + CoA + NADP+ <=> Acetyl-CoA + CO2 + NADPH + H+ (R00706, EC 1.2.1.18). Catalysed by malonate-semialdehyde dehydrogenase (acetylating) / methylmalonate-semialdehyde dehydrogenase: K7396_23520.
Glycerone phosphate => D-Glyceraldehyde 3-phosphate. D-Glyceraldehyde 3-phosphate <=> Glycerone phosphate (R01015, EC 5.3.1.1). Catalysed by triosephosphate isomerase (TIM): tpiA (K7396_27235).
1D-myo-Inositol 3-phosphate => 1-Phosphatidyl-1D-myo-inositol 3-phosphate. 1D-myo-Inositol 3-phosphate + CDP-diacylglycerol <=> 1-Phosphatidyl-1D-myo-inositol 3-phosphate + CMP (R13328, EC 2.7.8.-). Catalysed by phosphatidylinositol phosphate synthase: K7396_29445.
myo-Inositol 4-phosphate => myo-Inositol. myo-Inositol 4-phosphate + H2O <=> myo-Inositol + Orthophosphate (R01186, EC 3.1.3.25). Catalysed by myo-inositol-1(or 4)-monophosphatase: K7396_09220, K7396_00470, K7396_01285.
D-Glucose 6-phosphate <=> 1D-myo-Inositol 3-phosphate (R07324, EC 5.5.1.4). Catalysed by myo-inositol-1-phosphate synthase: K7396_17660.
1D-chiro-Inositol <=> 1-Keto-D-chiro-inositol. 1D-chiro-Inositol + NAD+ <=> 1-Keto-D-chiro-inositol + NADH + H+ (R09951, EC 1.1.1.369). Catalysed by myo-inositol 2-dehydrogenase / D-chiro-inositol 1-dehydrogenase: K7396_23460, K7396_23490.

Other genes on the map:
K7396_05675: putative Ig domain-containing protein [K21302; EC 3.1.3.64]
K7396_03095: alkaline phosphatase family protein [K21302; EC 3.1.3.64]
